N-acetylmuramate degradation in Enterocloster clostridioformis

Class: Amino-sugar metabolism. Proteins placed by automatic annotation (unreviewed entries).

Member: N-acetylmuramic acid 6-phosphate etherase (EC 4.2.1.126). Genes: murQ (NCTC11224_02422, A0A2X2TZ33)
  N-acetyl-D-muramate 6-phosphate + H2O = N-acetyl-D-glucosamine 6-phosphate + (R)-lactate [RHEA:26410]
